Heme O biosynthesis in Spiribacter vilamensis

Class: Porphyrin-containing compound metabolism. Proteins placed by automatic annotation (unreviewed entries).

Sub-pathway: heme O from protoheme
Step 1 of 1: heme o synthase (EC 2.5.1.141). Genes: cyoE (EV698_1521, A0A4Q8D1T5)
  heme b + (2E,6E)-farnesyl diphosphate + H2O = Fe(II)-heme o + diphosphate [RHEA:28070]
